Steroid degradation - Yersinia canariae
KEGG pathway yca00984
Organism: Yersinia canariae (Prokaryotes > Bacteria > Enterobacteria > Yersinia)
Projected from a reference pathway through KEGG orthologs, so not all of it need apply to this organism.
Only part of this genome's gene assignments is listed here.
Class: Metabolism > Xenobiotics biodegradation and metabolism

[Reactions]
  3-[(3aS,4S,5R,7aS)-5-Hydroxy-7a-methyl-1-oxooctahydro-1H-inden-4-yl]-3-oxopropanoyl-CoA => Acetyl-CoA + (3aS,4S,5R,7aS)-5-Hydroxy-7a-methyl-1-oxooctahydro-1H-indene-4-carboxyl-CoA. 3-[(3aS,4S,5R,7aS)-5-Hydroxy-7a-methyl-1-oxooctahydro-1H-inden-4-yl]-3-oxopropanoyl-CoA + CoA <=> (3aS,4S,5R,7aS)-5-Hydroxy-7a-methyl-1-oxooctahydro-1H-indene-4-carboxyl-CoA + Acetyl-CoA (R13479, EC 2.3.1.16). Catalysed by acetyl-CoA acyltransferase: fadA (F0T03_01360), fadI (F0T03_07335).
  9-Carboxy-6-methyl-3,7-dioxononanoyl-CoA => Acetyl-CoA + 7-Carboxy-4-methyl-5-oxoheptanoyl-CoA. 9-Carboxy-6-methyl-3,7-dioxononanoyl-CoA + CoA <=> 7-Carboxy-4-methyl-5-oxoheptanoyl-CoA + Acetyl-CoA (R13483, EC 2.3.1.16). Catalysed by acetyl-CoA acyltransferase: fadA, fadI.
  3,24-Dioxocholest-4-en-26-oyl-CoA => Propanoyl-CoA + 3-Oxochol-4-en-24-oyl-CoA. 3,24-Dioxocholest-4-en-26-oyl-CoA + CoA <=> 3-Oxochol-4-en-24-oyl-CoA + Propanoyl-CoA (R13467, EC 2.3.1.16). Catalysed by acetyl-CoA acyltransferase: fadA, fadI.
  3,22-Dioxochol-4-en-24-oyl-CoA => Acetyl-CoA + 3-Oxopregnene-20-carboxyl-CoA. 3,22-Dioxochol-4-en-24-oyl-CoA + CoA <=> 3-Oxopregnene-20-carboxyl-CoA + Acetyl-CoA (R13471, EC 2.3.1.16). Catalysed by acetyl-CoA acyltransferase: fadA, fadI.
